A KEGG organism pathway
Organism: Campylobacter geochelonis (Prokaryotes > Bacteria > Campylobacterota > Campylobacter)
Genes are placed on KEGG's reference pathway by orthology. The organism may not use every step.

[Reaction sequence 1]
1. L-Serine <=> O-Acetyl-L-serine. L-Serine + Acetyl-CoA <=> O-Acetyl-L-serine + CoA (R00586, EC 2.3.1.30). Catalysed by serine O-acetyltransferase: cysE (CGEO_0993).
2. O-Acetyl-L-serine + Hydrogen sulfide => L-Cysteine. O-Acetyl-L-serine + Hydrogen sulfide <=> L-Cysteine + Acetate (R00897, EC 2.5.1.47). Catalysed by cysteine synthase: cysK (CGEO_1157).

[Reaction sequence 2 (genes listed for only part of it)]
1. L-Aspartate => 4-Phospho-L-aspartate. ATP + L-Aspartate <=> ADP + 4-Phospho-L-aspartate (R00480, EC 2.7.2.4). Catalysed by aspartate kinase: lysC (CGEO_0705).
2. 4-Phospho-L-aspartate => L-Aspartate 4-semialdehyde. L-Aspartate 4-semialdehyde + Orthophosphate + NADP+ <=> 4-Phospho-L-aspartate + NADPH + H+ (R02291, EC 1.2.1.11). Catalysed by aspartate-semialdehyde dehydrogenase: asd (CGEO_0431).
3. L-Aspartate 4-semialdehyde <=> L-Homoserine. L-Homoserine + NAD+ <=> L-Aspartate 4-semialdehyde + NADH + H+ (R01773, EC 1.1.1.3). Catalysed by homoserine dehydrogenase: hom (CGEO_0234). Alternatively: L-Homoserine + NADP+ <=> L-Aspartate 4-semialdehyde + NADPH + H+ (R01775, EC 1.1.1.3). Catalysed by homoserine dehydrogenase: hom.
4. L-Homoserine <=> O-Succinyl-L-homoserine. Succinyl-CoA + L-Homoserine <=> CoA + O-Succinyl-L-homoserine (R01777, EC 2.3.1.46). Catalysed by homoserine O-acetyltransferase/O-succinyltransferase: metX (CGEO_0528).
5. O-Succinyl-L-homoserine => L-Cystathionine. Reaction R03260. No gene is listed for this step.
6. From the product of step 3: L-Homoserine => O-Phospho-L-homoserine. ATP + L-Homoserine <=> ADP + O-Phospho-L-homoserine (R01771, EC 2.7.1.39). Catalysed by homoserine kinase: thrB (CGEO_0393).
7. O-Phospho-L-homoserine => L-Cystathionine. Reaction R13363. No gene is listed for this step.
8. L-Cystathionine => L-Homocysteine. Reaction R01286. No gene is listed for this step.
9. L-Homocysteine => L-Methionine. 5-Methyltetrahydropteroyltri-L-glutamate + L-Homocysteine <=> Tetrahydropteroyltri-L-glutamate + L-Methionine (R04405, EC 2.1.1.14). Catalysed by 5-methyltetrahydropteroyltriglutamate--homocysteine methyltransferase: metE (CGEO_0411).

[Reaction sequence 3 (genes listed for only part of it)]
1. L-Methionine => S-Adenosyl-L-methionine. Orthophosphate + Diphosphate + S-Adenosyl-L-methionine <=> ATP + L-Methionine + H2O (R00177, EC 2.5.1.6). Catalysed by S-adenosylmethionine synthetase: metK (CGEO_0654).
2. S-Adenosyl-L-methionine => S-Adenosyl-L-homocysteine. S-Adenosyl-L-methionine + DNA cytosine <=> S-Adenosyl-L-homocysteine + 5-Methylcytosine in DNA (R04858, EC 2.1.1.37). Catalysed by DNA (cytosine-5)-methyltransferase 1: CGEO_1554.
3. S-Adenosyl-L-homocysteine => L-Homocysteine. Reaction R00192. No gene is listed for this step.
4. L-Serine + L-Homocysteine => L-Cystathionine. Reaction R01290. No gene is listed for this step.

[Further reactions]
  5'-Methylthioadenosine => 5-Methylthio-D-ribose. 5'-Methylthioadenosine + H2O <=> Adenine + 5-Methylthio-D-ribose (R01401, EC 3.2.2.9). Catalysed by adenosylhomocysteine/aminodeoxyfutalosine nucleosidase: pfs (CGEO_0376).
  5'-Methylthioadenosine => S-Methyl-5-thio-D-ribose 1-phosphate. 5'-Methylthioadenosine + Orthophosphate <=> Adenine + S-Methyl-5-thio-D-ribose 1-phosphate (R01402, EC 2.4.2.28). Catalysed by purine-nucleoside/S-methyl-5'-thioadenosine phosphorylase / adenosine deaminase: CGEO_0463.
  S-Adenosyl-L-homocysteine => S-Ribosyl-L-homocysteine. S-Adenosyl-L-homocysteine + H2O <=> S-Ribosyl-L-homocysteine + Adenine (R00194, EC 3.2.2.9). Catalysed by adenosylhomocysteine/aminodeoxyfutalosine nucleosidase: pfs.
  S-Ribosyl-L-homocysteine => L-Homocysteine. S-Ribosyl-L-homocysteine <=> (S)-4,5-Dihydroxypentane-2,3-dione + L-Homocysteine (R01291, EC 4.4.1.21). Catalysed by S-ribosylhomocysteine lyase: luxS (CGEO_1691).
  Methanethiol => L-Methionine. O-Acetyl-L-homoserine + Methanethiol <=> L-Methionine + Acetate (R00651, EC 2.5.1.49). Catalysed by O-acetylhomoserine (thiol)-lyase: metY (CGEO_1155).
  L-Homocysteine => L-Methionine. S-Methyl-L-methionine + L-Homocysteine <=> 2 L-Methionine (R11063, EC 2.1.1.10). Catalysed by homocysteine S-methyltransferase: mmuM (CGEO_0452).
  L-Homoserine => O-Acetyl-L-homoserine. Acetyl-CoA + L-Homoserine <=> CoA + O-Acetyl-L-homoserine (R01776, EC 2.3.1.31). Catalysed by homoserine O-acetyltransferase/O-succinyltransferase: metX.
  O-Acetyl-L-homoserine => L-Homocysteine. O-Acetyl-L-homoserine + Hydrogen sulfide <=> L-Homocysteine + Acetate (R01287, EC 2.5.1.49). Catalysed by O-acetylhomoserine (thiol)-lyase: metY.
  O-Acetyl-L-homoserine => L-Homocysteine. O-Acetyl-L-homoserine + Thiosulfate + Thioredoxin + H+ <=> L-Homocysteine + Sulfite + Thioredoxin disulfide + Acetate (R02026). Catalysed by O-acetylhomoserine (thiol)-lyase: metY.
  2-Oxobutanoate <=> (S)-2-Aminobutanoate. (S)-2-Aminobutanoate + 2-Oxoglutarate <=> 2-Oxobutanoate + L-Glutamate (R10991, EC 2.6.1.42). Catalysed by branched-chain amino acid aminotransferase: ilvE (CGEO_0247).
  3-Sulfino-L-alanine => 3-Sulfinylpyruvate. 3-Sulfino-L-alanine + 2-Oxoglutarate <=> 3-Sulfinylpyruvate + L-Glutamate (R02619, EC 2.6.1.1). Catalysed by aspartate aminotransferase: aspB (CGEO_0994).
  L-Cysteine <=> Mercaptopyruvate. L-Cysteine + 2-Oxoglutarate <=> Mercaptopyruvate + Glutamate (R00896, EC 2.6.1.1). Catalysed by aspartate aminotransferase: aspB.
  L-Cysteate <=> 3-Sulfopyruvate. L-Cysteate + 2-Oxoglutarate <=> 3-Sulfopyruvate + L-Glutamate (R02433, EC 2.6.1.1). Catalysed by aspartate aminotransferase: aspB.
  O-Phospho-L-serine <=> 3-Phosphonooxypyruvate. O-Phospho-L-serine + 2-Oxoglutarate <=> 3-Phosphonooxypyruvate + L-Glutamate (R04173, EC 2.6.1.52). Catalysed by phosphoserine aminotransferase: serC (CGEO_0301).
  3-Phosphonooxypyruvate <=> 3-Phospho-D-glycerate. 3-Phospho-D-glycerate + NAD+ <=> 3-Phosphonooxypyruvate + NADH + H+ (R01513, EC 1.1.1.95). Catalysed by D-3-phosphoglycerate dehydrogenase / 2-oxoglutarate reductase: serA (CGEO_0595).
  O-Phospho-L-serine => L-Cysteine. O-Phospho-L-serine + Hydrogen sulfide <=> L-Cysteine + Orthophosphate (R07274, EC 2.5.1.47). Catalysed by cysteine synthase: cysK.

The pathway described above: Cysteine and methionine metabolism - Campylobacter geochelonis
KEGG pathway cgeo00270
Class: Metabolism > Amino acid metabolism

[Modules complete in this genome]
  Cysteine biosynthesis, serine => cysteine (M00021)
